A KEGG organism pathway
Organism: Dictyoglomus thermophilum (Prokaryotes > Bacteria > Dictyoglomota > Dictyoglomus)
Projected from a reference pathway through KEGG orthologs, so not all of it need apply to this organism.

Reactions
* Phosphatidate => CDP-diacylglycerol. CTP + Phosphatidate <=> Diphosphate + CDP-diacylglycerol (R01799, EC 2.7.7.41). Catalysed by phosphatidate cytidylyltransferase: cdsA (DICTH_1072).
* sn-Glycero-3-phosphocholine => sn-Glycerol 3-phosphate + Choline. sn-Glycero-3-phosphocholine + H2O <=> Choline + sn-Glycerol 3-phosphate (R01030, EC 3.1.4.46). Catalysed by glycerophosphoryl diester phosphodiesterase: DICTH_1930.
* sn-Glycerol 3-phosphate <=> Glycerone phosphate. sn-Glycerol 3-phosphate + NAD+ <=> Glycerone phosphate + NADH + H+ (R00842, EC 1.1.1.94). Catalysed by glycerol-3-phosphate dehydrogenase (NAD(P)+): DICTH_1033.
* 1-Acyl-sn-glycerol 3-phosphate => Phosphatidate. Phosphatidate + CoA <=> 1-Acyl-sn-glycerol 3-phosphate + Acyl-CoA (R02241, EC 2.3.1.51). Catalysed by 1-acyl-sn-glycerol-3-phosphate acyltransferase: DICTH_1028, DICTH_1029.
* Glycerone phosphate => sn-Glycerol 1-phosphate. sn-Glycerol 1-phosphate + NAD+ <=> Glycerone phosphate + NADH + H+ (R05679, EC 1.1.1.261). Catalysed by glycerol-1-phosphate dehydrogenase [NAD(P)+]: DICTH_1640.
* 2,3-Bis-(O-geranylgeranyl)-sn-glycerol 1-phosphate => 2,3-Bis-(O-phytanyl)-sn-glycerol 1-phosphate. 2,3-Bis-(O-phytanyl)-sn-glycerol 1-phosphate + 8 NAD+ <=> 2,3-Bis-(O-geranylgeranyl)-sn-glycerol 1-phosphate + 8 NADH + 8 H+ (R10325, EC 1.3.1.101). Catalysed by digeranylgeranylglycerophospholipid reductase: DICTH_0710.
* 2,3-Bis-(O-geranylgeranyl)-sn-glycerol 1-phosphate => 2,3-Bis-(O-phytanyl)-sn-glycerol 1-phosphate. 2,3-Bis-(O-phytanyl)-sn-glycerol 1-phosphate + 8 NADP+ <=> 2,3-Bis-(O-geranylgeranyl)-sn-glycerol 1-phosphate + 8 NADPH + 8 H+ (R10326, EC 1.3.1.101). Catalysed by digeranylgeranylglycerophospholipid reductase: DICTH_0710.
* 2,3-Bis-(O-geranylgeranyl)-sn-glycerol 1-phosphate => 2,3-Bis-(O-phytanyl)-sn-glycerol 1-phosphate. 2,3-Bis-(O-phytanyl)-sn-glycerol 1-phosphate + Acceptor <=> 2,3-Bis-(O-geranylgeranyl)-sn-glycerol 1-phosphate + Reduced acceptor (R10331, EC 1.3.7.11). Catalysed by digeranylgeranylglycerophospholipid reductase: DICTH_0710.
* Glycerone phosphate => sn-Glycerol 1-phosphate. sn-Glycerol 1-phosphate + NADP+ <=> Glycerone phosphate + NADPH + H+ (R05680, EC 1.1.1.261). Catalysed by glycerol-1-phosphate dehydrogenase [NAD(P)+]: DICTH_1640.
* sn-Glycerol 3-phosphate <=> Glycerone phosphate. sn-Glycerol 3-phosphate + NADP+ <=> Glycerone phosphate + NADPH + H+ (R00844, EC 1.1.1.94). Catalysed by glycerol-3-phosphate dehydrogenase (NAD(P)+): DICTH_1033.
* sn-Glycerol 3-phosphate <=> Glycerone phosphate. sn-Glycerol 3-phosphate + FAD <=> Glycerone phosphate + FADH2 (R00848, EC 1.1.5.3). Catalysed by glycerol-3-phosphate dehydrogenase: DICTH_1727.
* sn-Glycerol 3-phosphate => 1-Acyl-sn-glycerol 3-phosphate. Acyl phosphate + sn-Glycerol 3-phosphate <=> 1-Acyl-sn-glycerol 3-phosphate + Orthophosphate (R12241, EC 2.3.1.275). Catalysed by acyl phosphate:glycerol-3-phosphate acyltransferase: DICTH_0071, DICTH_0074, DICTH_1032, DICTH_1774.
* sn-Glycero-3-phosphoethanolamine => Ethanolamine + sn-Glycerol 3-phosphate. sn-Glycero-3-phosphoethanolamine + H2O <=> Ethanolamine + sn-Glycerol 3-phosphate (R01470, EC 3.1.4.46). Catalysed by glycerophosphoryl diester phosphodiesterase: DICTH_1930.
* CDP-diacylglycerol => Phosphatidylglycerophosphate. CDP-diacylglycerol + sn-Glycerol 3-phosphate <=> CMP + Phosphatidylglycerophosphate (R01801, EC 2.7.8.5). Catalysed by CDP-diacylglycerol---glycerol-3-phosphate 3-phosphatidyltransferase: pgsA (DICTH_1353).
* Phosphatidylglycerophosphate => Phosphatidylglycerol. Phosphatidylglycerophosphate + H2O <=> Phosphatidylglycerol + Orthophosphate (R02029, EC 3.1.3.27). Catalysed by phosphatidylglycerophosphatase: yqeG (DICTH_0720).
* CDP-diacylglycerol + Phosphatidylglycerol => Cardiolipin. Phosphatidylglycerol + CDP-diacylglycerol <=> Cardiolipin + CMP (R02030, EC 2.7.8.41). Catalysed by cardiolipin synthase (CMP-forming): DICTH_0990, DICTH_1746.

Other genes on the map
* DICTH_0453: lysophospholipase [K01048; EC 3.1.1.5]

Name of this pathway: Glycerophospholipid metabolism - Dictyoglomus thermophilum
KEGG pathway dth00564
Class: Metabolism > Lipid metabolism
